A KEGG organism pathway
Organism: Lentilactobacillus kefiri (Prokaryotes > Bacteria > Bacilli > Lentilactobacillus)
Derived from the reference map by orthology, which does not show that the pathway is active here.

Reaction sequence 1 (genes listed for only part of it):
1) GTP => Formamidopyrimidine nucleoside triphosphate. GTP + H2O <=> Formamidopyrimidine nucleoside triphosphate (R00428, EC 3.5.4.16). Catalysed by GTP cyclohydrolase IA: DNL43_09960.
2) Formamidopyrimidine nucleoside triphosphate => 2,5-Diaminopyrimidine nucleoside triphosphate. Formamidopyrimidine nucleoside triphosphate + H2O <=> 2,5-Diaminopyrimidine nucleoside triphosphate + Formate (R05046, EC 3.5.4.16). Catalysed by GTP cyclohydrolase IA: DNL43_09960.
3) 2,5-Diaminopyrimidine nucleoside triphosphate <=> 2,5-Diamino-6-(5'-triphosphoryl-3',4'-trihydroxy-2'-oxopentyl)-amino-4-oxopyrimidine (R05048, EC 3.5.4.16). Catalysed by GTP cyclohydrolase IA: DNL43_09960.
4) 2,5-Diamino-6-(5'-triphosphoryl-3',4'-trihydroxy-2'-oxopentyl)-amino-4-oxopyrimidine => 7,8-Dihydroneopterin 3'-triphosphate. 7,8-Dihydroneopterin 3'-triphosphate + H2O <=> 2,5-Diamino-6-(5'-triphosphoryl-3',4'-trihydroxy-2'-oxopentyl)-amino-4-oxopyrimidine (R04639, EC 3.5.4.16). Catalysed by GTP cyclohydrolase IA: DNL43_09960.
5) 7,8-Dihydroneopterin 3'-triphosphate => Dihydroneopterin phosphate. 7,8-Dihydroneopterin 3'-triphosphate + H2O <=> Dihydroneopterin phosphate + Diphosphate (R04638, EC 3.6.1.67). Catalysed by dihydroneopterin triphosphate pyrophosphohydrolase: DNL43_09975.
6) Dihydroneopterin phosphate => 7,8-Dihydroneopterin. Reaction R04621. No gene is listed for this step.
7) 7,8-Dihydroneopterin => 6-(Hydroxymethyl)-7,8-dihydropterin. 7,8-Dihydroneopterin <=> Glycolaldehyde + 6-(Hydroxymethyl)-7,8-dihydropterin (R03504, EC 4.1.2.25). Catalysed by 7,8-dihydroneopterin aldolase/epimerase/oxygenase: folB (DNL43_09955).
8) 6-(Hydroxymethyl)-7,8-dihydropterin => 6-Hydroxymethyl-7,8-dihydropterin diphosphate. ATP + 6-(Hydroxymethyl)-7,8-dihydropterin <=> AMP + 6-Hydroxymethyl-7,8-dihydropterin diphosphate (R03503, EC 2.7.6.3). Catalysed by 2-amino-4-hydroxy-6-hydroxymethyldihydropteridine diphosphokinase: DNL43_09960.
9) From the product of step 7: 6-(Hydroxymethyl)-7,8-dihydropterin => Dihydropteroate. 6-(Hydroxymethyl)-7,8-dihydropterin + 4-Aminobenzoate <=> Dihydropteroate + H2O (R03066, EC 2.5.1.15). Catalysed by dihydropteroate synthase: folP (DNL43_09970).
10) From the product of step 8: 6-Hydroxymethyl-7,8-dihydropterin diphosphate => Dihydropteroate. 6-Hydroxymethyl-7,8-dihydropterin diphosphate + 4-Aminobenzoate <=> Diphosphate + Dihydropteroate (R03067, EC 2.5.1.15). Catalysed by dihydropteroate synthase: folP.
11) Dihydropteroate => Dihydrofolate. ATP + Dihydropteroate + L-Glutamate <=> ADP + Orthophosphate + Dihydrofolate (R02237, EC 6.3.2.12, 6.3.2.17). Catalysed by dihydrofolate synthase / folylpolyglutamate synthase: DNL43_08970, DNL43_09965.
12) Dihydrofolate <=> Tetrahydrofolate. Tetrahydrofolate + NAD+ <=> Dihydrofolate + NADH + H+ (R00936, EC 1.5.1.3). Catalysed by dihydrofolate reductase: DNL43_09740. Alternatively: Tetrahydrofolate + NADP+ <=> Dihydrofolate + NADPH + H+ (R00939, EC 1.5.1.3). Catalysed by dihydrofolate reductase: DNL43_09740.

Further reactions:
* 7,8-Dihydroneopterin => 7,8-Dihydroxanthopterin. 7,8-Dihydroneopterin + Oxygen <=> 7,8-Dihydroxanthopterin + Formate + Glycolaldehyde (R11037, EC 1.13.11.81). Catalysed by 7,8-dihydroneopterin aldolase/epimerase/oxygenase: folB.
* 7,8-Dihydroneopterin <=> 7,8-Dihydromonapterin (R11073, EC 5.1.99.8). Catalysed by 7,8-dihydroneopterin aldolase/epimerase/oxygenase: folB.
* Dihydrofolate <=> Folate. Dihydrofolate + NAD+ <=> Folate + NADH + H+ (R02235, EC 1.5.1.3). Catalysed by dihydrofolate reductase: DNL43_09740.
* Folate => Tetrahydrofolate. Tetrahydrofolate + 2 NAD+ <=> Folate + 2 NADH + 2 H+ (R00937, EC 1.5.1.3). Catalysed by dihydrofolate reductase: DNL43_09740.
* Tetrahydrofolate <=> THF-L-glutamate. ATP + Tetrahydrofolate + L-Glutamate <=> ADP + Orthophosphate + THF-L-glutamate (R00942, EC 6.3.2.17). Catalysed by dihydrofolate synthase / folylpolyglutamate synthase: DNL43_08970, DNL43_09965.
* Folate => Tetrahydrofolate. Tetrahydrofolate + 2 NADP+ <=> Folate + 2 NADPH + 2 H+ (R00940, EC 1.5.1.3). Catalysed by dihydrofolate reductase: DNL43_09740.
* Dihydrofolate <=> Folate. Dihydrofolate + NADP+ <=> Folate + NADPH + H+ (R02236, EC 1.5.1.3). Catalysed by dihydrofolate reductase: DNL43_09740.
* 7,8-Dihydrobiopterin => Tetrahydrobiopterin. Tetrahydrobiopterin + NADP+ <=> 7,8-Dihydrobiopterin + NADPH + H+ (R11765, EC 1.5.1.3). Catalysed by dihydrofolate reductase: DNL43_09740.
* THF-polyglutamate <=> THF-polyglutamate. ATP + THF-polyglutamate(n) + L-Glutamate <=> ADP + Orthophosphate + THF-polyglutamate(n+1) (R04241, EC 6.3.2.17). Catalysed by dihydrofolate synthase / folylpolyglutamate synthase: DNL43_08970, DNL43_09965.

Compounds on the reference map, across all species:
GTP; Tetrahydrofolate; 5-Phospho-alpha-D-ribose 1-diphosphate; 4-Hydroxybenzoate; Chorismate; Glycolaldehyde; Dihydrobiopterin; Tetrahydrobiopterin; Dihydrofolate; Folate; 4-Aminobenzoate; Sepiapterin; Dihydropteroate; 5,6,7,8-Tetrahydromethanopterin; 6-(Hydroxymethyl)-7,8-dihydropterin; 2,5-Diamino-6-(5-phospho-D-ribosylamino)pyrimidin-4(3H)-one; Pyrimidodiazepine; 7,8-Dihydrobiopterin; THF-polyglutamate; 6-Pyruvoyltetrahydropterin; 6-Lactoyl-5,6,7,8-tetrahydropterin; 6-Hydroxymethyl-7,8-dihydropterin diphosphate; 7,8-Dihydroneopterin; 7,8-Dihydroneopterin 3'-triphosphate; Formamidopyrimidine nucleoside triphosphate; 2,5-Diaminopyrimidine nucleoside triphosphate; Molybdopterin; Dihydroneopterin phosphate; Neopterin; 7,8-Dihydromethanopterin; 2,5-Diamino-6-(5'-triphosphoryl-3',4'-trihydroxy-2'-oxopentyl)-amino-4-oxopyrimidine; Biopterin; THF-L-glutamate; 4-Amino-4-deoxychorismate; 4a-Hydroxytetrahydrobiopterin; 7-Cyano-7-carbaguanine; 7-Aminomethyl-7-carbaguanine; Molybdoenzyme molybdenum cofactor; Precursor Z; Tetrahydrosarcinapterin; Adenylated molybdopterin; Guanylyl molybdenum cofactor; 6-Carboxy-5,6,7,8-tetrahydropterin; 7-Carboxy-7-carbaguanine; L-threo-Tetrahydrobiopterin; 4-(beta-D-Ribofuranosyl)aniline 5'-phosphate; N-[(7,8-Dihydropterin-6-yl)methyl]-4-(beta-D-ribofuranosyl)aniline 5'-phosphate; 7,8-Dihydroneopterin 2'-phosphate; 7,8-Dihydroneopterin 2',3'-cyclic phosphate; 5,6,7,8-Tetrahydromonapterin; 7,8-Dihydromonapterin; 7,8-Dihydroxanthopterin; 7,8-Dihydromonapterin 3'-triphosphate; 4-(beta-D-Ribofuranosyl)phenol 5'-phosphate; (8S)-3',8-Cyclo-7,8-dihydroguanosine 5'-triphosphate; Cytidylyl molybdenum cofactor; Thio-molybdenum cofactor; 6-(1'-Hydroxy-2'-oxopropyl)-tetrahydropterin

The pathway described above: Folate biosynthesis - Lentilactobacillus kefiri
KEGG pathway lkf00790
Class: Metabolism > Metabolism of cofactors and vitamins

Modules complete in this genome:
* Tetrahydrofolate biosynthesis, GTP => THF (M00126)

Related pathways:
* Purine metabolism; Benzoate degradation; Phenylalanine, tyrosine and tryptophan biosynthesis; One carbon pool by folate; Methane metabolism
